# Fatty acid degradation - Anoxybacillus sp. PDR2
KEGG pathway and00071
Organism: Anoxybacillus sp. PDR2 (Prokaryotes > Bacteria > Bacilli > Anoxybacillus)
Derived from the reference map by orthology, which does not show that the pathway is active here.
Class: Metabolism > Lipid metabolism

[beta-Oxidation (module M00087, complete in this genome)]
1. Palmitoyl-CoA => trans-Hexadec-2-enoyl-CoA. Palmitoyl-CoA + FAD <=> trans-Hexadec-2-enoyl-CoA + FADH2 (R01279, EC 1.3.8.7). Catalysed by acyl-CoA dehydrogenase: GRQ40_07265.
2. trans-Hexadec-2-enoyl-CoA <=> (S)-3-Hydroxyhexadecanoyl-CoA. (S)-3-Hydroxyhexadecanoyl-CoA <=> trans-Hexadec-2-enoyl-CoA + H2O (R04738, EC 4.2.1.17). Catalysed by enoyl-CoA hydratase: GRQ40_10645; enoyl-CoA hydratase: GRQ40_14300.
3. (S)-3-Hydroxyhexadecanoyl-CoA <=> 3-Oxopalmitoyl-CoA. (S)-3-Hydroxyhexadecanoyl-CoA + NAD+ <=> 3-Oxopalmitoyl-CoA + NADH + H+ (R04737, EC 1.1.1.35). Catalysed by 3-hydroxyacyl-CoA dehydrogenase: GRQ40_15820.
4. 3-Oxopalmitoyl-CoA <=> Tetradecanoyl-CoA + Acetyl-CoA. Tetradecanoyl-CoA + Acetyl-CoA <=> CoA + 3-Oxopalmitoyl-CoA (R03991, EC 2.3.1.16). Catalysed by acetyl-CoA acyltransferase: GRQ40_07285, GRQ40_15815.
5. Tetradecanoyl-CoA => trans-Tetradec-2-enoyl-CoA. Tetradecanoyl-CoA + FAD <=> trans-Tetradec-2-enoyl-CoA + FADH2 (R03990, EC 1.3.8.7). Catalysed by acyl-CoA dehydrogenase: GRQ40_07265.
6. trans-Tetradec-2-enoyl-CoA <=> (S)-3-Hydroxytetradecanoyl-CoA. (S)-3-Hydroxytetradecanoyl-CoA <=> trans-Tetradec-2-enoyl-CoA + H2O (R04740, EC 4.2.1.17). Catalysed by enoyl-CoA hydratase: GRQ40_10645; enoyl-CoA hydratase: GRQ40_14300.
7. (S)-3-Hydroxytetradecanoyl-CoA <=> 3-Oxotetradecanoyl-CoA. (S)-3-Hydroxytetradecanoyl-CoA + NAD+ <=> 3-Oxotetradecanoyl-CoA + NADH (R04739, EC 1.1.1.35). Catalysed by 3-hydroxyacyl-CoA dehydrogenase: GRQ40_15820.
8. 3-Oxotetradecanoyl-CoA <=> Lauroyl-CoA + Acetyl-CoA. Lauroyl-CoA + Acetyl-CoA <=> CoA + 3-Oxotetradecanoyl-CoA (R03858, EC 2.3.1.16). Catalysed by acetyl-CoA acyltransferase: GRQ40_07285, GRQ40_15815.
9. Lauroyl-CoA => 2-trans-Dodecenoyl-CoA. Lauroyl-CoA + FAD <=> 2-trans-Dodecenoyl-CoA + FADH2 (R03857, EC 1.3.8.7). Catalysed by acyl-CoA dehydrogenase: GRQ40_07265.
10. 2-trans-Dodecenoyl-CoA <=> (S)-3-Hydroxydodecanoyl-CoA. (S)-3-Hydroxydodecanoyl-CoA <=> 2-trans-Dodecenoyl-CoA + H2O (R04170, EC 4.2.1.17). Catalysed by enoyl-CoA hydratase: GRQ40_10645; enoyl-CoA hydratase: GRQ40_14300.
11. (S)-3-Hydroxydodecanoyl-CoA <=> 3-Oxododecanoyl-CoA. (S)-3-Hydroxydodecanoyl-CoA + NAD+ <=> 3-Oxododecanoyl-CoA + NADH + H+ (R04741, EC 1.1.1.35). Catalysed by 3-hydroxyacyl-CoA dehydrogenase: GRQ40_15820.
12. 3-Oxododecanoyl-CoA <=> Decanoyl-CoA + Acetyl-CoA. Decanoyl-CoA + Acetyl-CoA <=> CoA + 3-Oxododecanoyl-CoA (R04742, EC 2.3.1.16). Catalysed by acetyl-CoA acyltransferase: GRQ40_07285, GRQ40_15815.
13. Decanoyl-CoA => trans-Dec-2-enoyl-CoA. Decanoyl-CoA + FAD <=> trans-Dec-2-enoyl-CoA + FADH2 (R04754, EC 1.3.8.7). Catalysed by acyl-CoA dehydrogenase: GRQ40_07265.
14. trans-Dec-2-enoyl-CoA <=> (S)-Hydroxydecanoyl-CoA. (S)-Hydroxydecanoyl-CoA <=> trans-Dec-2-enoyl-CoA + H2O (R04744, EC 4.2.1.17). Catalysed by enoyl-CoA hydratase: GRQ40_10645; enoyl-CoA hydratase: GRQ40_14300.
15. (S)-Hydroxydecanoyl-CoA <=> 3-Oxodecanoyl-CoA. (S)-Hydroxydecanoyl-CoA + NAD+ <=> 3-Oxodecanoyl-CoA + NADH + H+ (R04743, EC 1.1.1.35). Catalysed by 3-hydroxyacyl-CoA dehydrogenase: GRQ40_15820.
16. 3-Oxodecanoyl-CoA <=> Octanoyl-CoA + Acetyl-CoA. Octanoyl-CoA + Acetyl-CoA <=> CoA + 3-Oxodecanoyl-CoA (R03778, EC 2.3.1.16). Catalysed by acetyl-CoA acyltransferase: GRQ40_07285, GRQ40_15815.
17. Octanoyl-CoA => trans-Oct-2-enoyl-CoA. Octanoyl-CoA + FAD <=> trans-Oct-2-enoyl-CoA + FADH2 (R03777, EC 1.3.8.7). Catalysed by acyl-CoA dehydrogenase: GRQ40_07265.
18. trans-Oct-2-enoyl-CoA <=> (S)-3-Hydroxyoctanoyl-CoA. (S)-3-Hydroxyoctanoyl-CoA <=> trans-Oct-2-enoyl-CoA + H2O (R04746, EC 4.2.1.17). Catalysed by enoyl-CoA hydratase: GRQ40_10645; enoyl-CoA hydratase: GRQ40_14300.
19. (S)-3-Hydroxyoctanoyl-CoA <=> 3-Oxooctanoyl-CoA. (S)-3-Hydroxyoctanoyl-CoA + NAD+ <=> 3-Oxooctanoyl-CoA + NADH + H+ (R04745, EC 1.1.1.35). Catalysed by 3-hydroxyacyl-CoA dehydrogenase: GRQ40_15820.
20. 3-Oxooctanoyl-CoA <=> Hexanoyl-CoA + Acetyl-CoA. Hexanoyl-CoA + Acetyl-CoA <=> CoA + 3-Oxooctanoyl-CoA (R04747, EC 2.3.1.16). Catalysed by acetyl-CoA acyltransferase: GRQ40_07285, GRQ40_15815.
21. Hexanoyl-CoA => trans-Hex-2-enoyl-CoA. Hexanoyl-CoA + FAD <=> trans-Hex-2-enoyl-CoA + FADH2 (R04751, EC 1.3.8.1, 1.3.8.7). Catalysed by butyryl-CoA dehydrogenase: GRQ40_17770; acyl-CoA dehydrogenase: GRQ40_07265.
22. trans-Hex-2-enoyl-CoA <=> (S)-Hydroxyhexanoyl-CoA. (S)-Hydroxyhexanoyl-CoA <=> trans-Hex-2-enoyl-CoA + H2O (R04749, EC 4.2.1.17). Catalysed by enoyl-CoA hydratase: GRQ40_10645.
23. (S)-Hydroxyhexanoyl-CoA <=> 3-Oxohexanoyl-CoA. (S)-Hydroxyhexanoyl-CoA + NAD+ <=> 3-Oxohexanoyl-CoA + NADH + H+ (R04748, EC 1.1.1.35). Catalysed by 3-hydroxyacyl-CoA dehydrogenase: GRQ40_15820.
24. 3-Oxohexanoyl-CoA <=> Butanoyl-CoA + Acetyl-CoA. Acetyl-CoA + Butanoyl-CoA <=> CoA + 3-Oxohexanoyl-CoA (R01177, EC 2.3.1.16, 2.3.1.9). Catalysed by acetyl-CoA C-acetyltransferase: GRQ40_17785; acetyl-CoA acyltransferase: GRQ40_07285, GRQ40_15815.
25. Butanoyl-CoA => Crotonoyl-CoA. Butanoyl-CoA + FAD <=> FADH2 + Crotonoyl-CoA (R01175, EC 1.3.8.1, 1.3.8.7). Catalysed by butyryl-CoA dehydrogenase: GRQ40_17770; acyl-CoA dehydrogenase: GRQ40_07265.
26. Crotonoyl-CoA <=> (S)-3-Hydroxybutanoyl-CoA. (S)-3-Hydroxybutanoyl-CoA <=> Crotonoyl-CoA + H2O (R03026, EC 4.2.1.17). Catalysed by enoyl-CoA hydratase: GRQ40_10645; enoyl-CoA hydratase: GRQ40_14300.
27. (S)-3-Hydroxybutanoyl-CoA <=> Acetoacetyl-CoA. (S)-3-Hydroxybutanoyl-CoA + NAD+ <=> Acetoacetyl-CoA + NADH + H+ (R01975, EC 1.1.1.35). Catalysed by 3-hydroxyacyl-CoA dehydrogenase: GRQ40_15820.
28. Acetoacetyl-CoA <=> Acetyl-CoA. 2 Acetyl-CoA <=> CoA + Acetoacetyl-CoA (R00238, EC 2.3.1.16, 2.3.1.9). Catalysed by acetyl-CoA C-acetyltransferase: GRQ40_17785; acetyl-CoA acyltransferase: GRQ40_07285, GRQ40_15815.

[Further reactions]
* Hexadecanoic acid <=> Palmitoyl-CoA. ATP + Hexadecanoic acid + CoA <=> AMP + Palmitoyl-CoA + Diphosphate (R01280, EC 6.2.1.3). Catalysed by long-chain-fatty-acid---CoA ligase: GRQ40_03815, GRQ40_14310.
* Primary alcohol <=> Aldehyde. Primary alcohol + NAD+ <=> Aldehyde + NADH + H+ (R00623, EC 1.1.1.1). Catalysed by S-(hydroxymethyl)glutathione dehydrogenase / alcohol dehydrogenase: GRQ40_05445; alcohol dehydrogenase, propanol-preferring: adhP (GRQ40_17675).
* Aldehyde <=> Fatty acid. Aldehyde + NAD+ + H2O <=> Fatty acid + NADH + H+ (R00631, EC 1.2.1.3). Catalysed by aldehyde dehydrogenase (NAD+): GRQ40_10635.

[Compounds on the reference map, across all species]
CoA; Acetyl-CoA; Aldehyde; Butanoyl-CoA; Palmitoyl-CoA; Fatty acid; Primary alcohol; Acyl-carrier protein; Hexadecanoic acid; Acetoacetyl-CoA; Reduced rubredoxin; Oxidized rubredoxin; Glutarate; Hexadecanal; Glutaryl-CoA; Long-chain fatty acid; 1-Hexadecanol; Crotonoyl-CoA; (S)-3-Hydroxybutanoyl-CoA; Alkane; Lauroyl-CoA; Octanoyl-CoA; Tetradecanoyl-CoA; L-Palmitoylcarnitine; 2-trans-Dodecenoyl-CoA; omega-Hydroxy fatty acid; (R)-3-Hydroxybutanoyl-CoA; alpha-Hydroxy fatty acid; (S)-3-Hydroxyhexadecanoyl-CoA; 3-Oxopalmitoyl-CoA; (S)-3-Hydroxytetradecanoyl-CoA; 3-Oxotetradecanoyl-CoA; (S)-3-Hydroxydodecanoyl-CoA; 3-Oxododecanoyl-CoA; (S)-Hydroxydecanoyl-CoA; 3-Oxodecanoyl-CoA; (S)-3-Hydroxyoctanoyl-CoA; 3-Oxooctanoyl-CoA; (S)-Hydroxyhexanoyl-CoA; 3-Oxohexanoyl-CoA; Hexanoyl-CoA; trans-Hex-2-enoyl-CoA; trans-Hexadec-2-enoyl-CoA; trans-Tetradec-2-enoyl-CoA; Decanoyl-CoA; trans-Dec-2-enoyl-CoA; trans-Oct-2-enoyl-CoA; trans,cis-Lauro-2,6-dienoyl-CoA; cis,cis-3,6-Dodecadienoyl-CoA; Long-chain acyl-[acyl-carrier protein]

[Modules complete in this genome]
* beta-Oxidation, acyl-CoA synthesis (M00086)
* beta-Oxidation (M00087)

[Related pathways]
* Citrate cycle (TCA cycle); Fatty acid biosynthesis; Glycerolipid metabolism; Glyoxylate and dicarboxylate metabolism; Butanoate metabolism
